Toluene degradation - Caulobacter vibrioides NA1000
KEGG pathway ccs00623
Organism: Caulobacter vibrioides NA1000 (Prokaryotes > Bacteria > Alphaproteobacteria > Caulobacter)
The steps and any description are KEGG's general ones. This genome's genes are matched to them by orthology.
Class: Metabolism > Xenobiotics biodegradation and metabolism

[Toluene degradation, toluene => benzoate (module M00538, partly present)]
1. Toluene => Benzyl alcohol. Reaction R02550. No gene is listed for this step.
2. Benzyl alcohol => Benzaldehyde. Benzyl alcohol + NAD+ <=> Benzaldehyde + NADH + H+ (R01763, EC 1.1.1.90). Catalysed by aryl-alcohol dehydrogenase: CCNA_02479.
3. Benzaldehyde => Benzoate. Benzaldehyde + NAD+ + H2O <=> Benzoate + NADH + H+ (R01419, EC 1.2.1.28). Catalysed by benzaldehyde dehydrogenase (NAD): CCNA_02480.

[Further reactions]
  3-Hydroxybenzaldehyde => 3-Hydroxybenzoate. 3-Hydroxybenzaldehyde + NAD+ + H2O <=> 3-Hydroxybenzoate + NADH + H+ (R07667, EC 1.2.1.28). Catalysed by benzaldehyde dehydrogenase (NAD): CCNA_02480.
  4-Hydroxybenzaldehyde => 4-Hydroxybenzoate. 4-Hydroxybenzaldehyde + NAD+ + H2O <=> 4-Hydroxybenzoate + NADH + H+ (R01293, EC 1.2.1.28). Catalysed by benzaldehyde dehydrogenase (NAD): CCNA_02480.
  3-Chloro-2-methyldienelactone => 3-Chloro-2-methylmaleylacetate. 3-Chloro-2-methyldienelactone + H2O <=> 3-Chloro-2-methylmaleylacetate (R09220, EC 3.1.1.45). Catalysed by carboxymethylenebutenolidase: CCNA_03874.
  2-Chloro-5-methyl-cis-dienelactone => 2-Chloro-5-methylmaleylacetate. 2-Chloro-5-methyl-cis-dienelactone + H2O <=> 2-Chloro-5-methylmaleylacetate (R09222, EC 3.1.1.45). Catalysed by carboxymethylenebutenolidase: CCNA_03874.
